Phosphatidylethanolamine biosynthesis in Eufriesea mexicana

Class: Phospholipid metabolism. Proteins placed by automatic annotation (unreviewed entries).

Other members. Genes: WN48_03153 (A0A310SKN9)
